Betaine biosynthesis via choline pathway in Marinomonas aquimarina

Class: Amine and polyamine biosynthesis. Proteins placed by automatic annotation (unreviewed entries).

Sub-pathway: betaine from betaine aldehyde
Step 1 of 1: betaine-aldehyde dehydrogenase (EC 1.2.1.8); choline dehydrogenase (EC 1.1.99.1). Genes: betA (MAQ5080_01522, A0A1A8TD27)
  betaine aldehyde + NAD(+) + H2O = glycine betaine + NADH + 2 H(+) [RHEA:15305]
  choline + A = betaine aldehyde + AH2 [RHEA:17433]
Step 1 of 1: betaine-aldehyde dehydrogenase (EC 1.2.1.8). Genes: betB (MAQ5080_01523, A0A1A8TCA6)
  betaine aldehyde + NAD(+) + H2O = glycine betaine + NADH + 2 H(+) [RHEA:15305]
  betaine aldehyde + NADP(+) + H2O = glycine betaine + NADPH + 2 H(+) [RHEA:30067]

Not placed at a step:
Other members. Genes: betI_1 (MAQ5080_00221, A0A1A8T0A7)
